One subsystem of 16bestgem Ectocarpus crouaniorum 2c MALE, a genome-scale metabolic model of Ectocarpus crouaniorum: 3 reactions and 11 genes.

reaction | equation | compartment | EC | gene rule | PMID
beta-D-Glucose 6-phosphate ketol-isomerase | α-D-glucose 6-phosphate <=> β-D-fructofuranose 6-phosphate | cytosol | - | (E_crouaniorum_2c_M_contig8_17032_1 and E_crouaniorum_2c_M_contig25_7684_1) or (E_crouaniorum_2c_M_contig22_6421_1) or (E_crouaniorum_2c_M_contig25_7684_1) or (E_crouaniorum_2c_M_contig8_17032_1) or (E_crouaniorum_2c_M_contig22_6649_1) | -
D-mannose-6-phosphate aldose-ketose-isomerase | D-mannopyranose 6-phosphate <=> β-D-fructofuranose 6-phosphate | cytosol | - | (E_crouaniorum_2c_M_contig31_9819_1) or (E_crouaniorum_2c_M_contig12_2155_1) or (E_crouaniorum_2c_M_contig31_9821_1) or (E_crouaniorum_2c_M_contig12_2112_1) or (E_crouaniorum_2c_M_contig31_9821_1 and E_crouaniorum_2c_M_contig31_9819_1 and E_crouaniorum_2c_M_contig2_5579_1 and E_crouaniorum_2c_M_contig12_2112_1) or (E_crouaniorum_2c_M_contig2_5579_1) or (E_crouaniorum_2c_M_contig22_6649_1) | -
D-Mannose 6-phosphate 1,6-phosphomutase | α-D-mannose 1-phosphate <=> D-mannopyranose 6-phosphate | cytosol | - | (E_crouaniorum_2c_M_contig3_8904_1) or (E_crouaniorum_2c_M_contig7_16279_1) | -

Genes: E_crouaniorum_2c_M_contig31_9819_1, E_crouaniorum_2c_M_contig12_2155_1, E_crouaniorum_2c_M_contig31_9821_1, E_crouaniorum_2c_M_contig12_2112_1, E_crouaniorum_2c_M_contig2_5579_1, E_crouaniorum_2c_M_contig22_6649_1, E_crouaniorum_2c_M_contig8_17032_1, E_crouaniorum_2c_M_contig25_7684_1, E_crouaniorum_2c_M_contig22_6421_1, E_crouaniorum_2c_M_contig3_8904_1, E_crouaniorum_2c_M_contig7_16279_1

Subsystem: GDP-mannose biosynthesis